MapMan bin: Cell cycle organisation > cytokinesis > preprophase microtubule organization > TON1-TRM-PP2A (TTP) preprophase band formation complex > component TON1
Species: Brassica napus
Database: MapMan bin assignment (PLAZA 5.0)
Identifier: 13.4.1.2.1
Parent bin: Cell cycle organisation > cytokinesis > preprophase microtubule organization > TON1-TRM-PP2A (TTP) preprophase band formation complex

Genes assigned to this bin (10):
- A05p10360
- A07p22390
- A09p48000
- A09p48020
- A09p62400
- C01p04070
- C06p22550
- C06p30290
- C08p30240
- C09p59340
